One subsystem of Chlorella Ohadii GEM (fayazsoleymani/c_ohadii_GEM), a genome-scale metabolic model of Chlorella ohadii: 5 reactions and 1 gene.
The model file names no subsystems; reactions are grouped by the subsystem or pathway that their identifiers have in BiGG, VMH, KEGG or MetaCyc, so a group may be only a fragment of its pathway.

1. 6-O-cis-keto-mycolyl-trehalose-6-phosphatase;6-O-cis-keto-mycolyl-trehalose-6-phosphate phosphohydrolase, EC 3.1.3.12
   6-O-cis-keto-mycolyl-trehalose 6-phosphate + H2O -> trehalose-cis-keto-mono-mycolate + phosphate  (cytoplasm)
   Genes: KAI7845968.1

2. 6-O-mycolyl-trehalose-6-phosphatase;6-O-mycolyl-trehalose-6-phosphate phosphohydrolase, EC 3.1.3.12
   6-O-alpha-mycolyl-trehalose 6-phosphate + H2O -> alpha, alpha'-trehalose 6-alpha-mycolate + phosphate  (cytoplasm)
   Genes: KAI7845968.1

3. 6-O-trans-methoxy-mycolyl-trehalose-6-phosphatase;6-O-trans-methoxy-mycolyl-trehalose-6-phosphate phosphohydrolase, EC 3.1.3.12
   6-O-trans-methoxy-mycolyl-trehalose 6-phosphate + H2O -> trehalose-trans-methoxy-mono-mycolate + phosphate  (cytoplasm)
   Genes: KAI7845968.1

4. 6-O-trans-keto-mycolyl-trehalose-6-phosphatase;6-O-trans-keto-mycolyl-trehalose-6-phosphate phosphohydrolase, EC 3.1.3.12
   6-O-trans-keto-mycolyl-trehalose 6-phosphate + H2O -> trehalose-trans-keto-mono-mycolate + phosphate  (cytoplasm)
   Genes: KAI7845968.1

5. 6-O-cis-methoxy-mycolyl-trehalose-6-phosphate phosphohydrolase;6-O-cis-methoxy-mycolyl-trehalose-6-phosphatase, EC 3.1.3.12
   6-O-cis-methoxy-mycolyl-trehalose 6-phosphate + H2O -> trehalose-cis-methoxy-mono-mycolate + phosphate  (cytoplasm)
   Genes: KAI7845968.1

Subsystem: mycolate biosynthesis